A KEGG organism pathway
Organism: Pseudomonas solani Sm006 (Prokaryotes > Bacteria > other Gammaproteobacteria > Pseudomonas)
Projected from a reference pathway through KEGG orthologs, so not all of it need apply to this organism.

Reaction sequence 1
1. Pyruvate => (S)-2-Acetolactate. (S)-2-Acetolactate + CO2 <=> 2 Pyruvate (R00226, EC 2.2.1.6). Catalysed by acetolactate synthase I/II/III large subunit: ilvI (PSm6_12030), PSm6_23000, PSm6_41170; acetolactate synthase I/III small subunit: ilvH (PSm6_12020).
2. (S)-2-Acetolactate <=> 3-Hydroxy-3-methyl-2-oxobutanoic acid (R05071, EC 1.1.1.86). Catalysed by ketol-acid reductoisomerase: ilvC (PSm6_12000).
3. 3-Hydroxy-3-methyl-2-oxobutanoic acid <=> (R)-2,3-Dihydroxy-3-methylbutanoate. (R)-2,3-Dihydroxy-3-methylbutanoate + NADP+ <=> 3-Hydroxy-3-methyl-2-oxobutanoic acid + NADPH + H+ (R04440, EC 1.1.1.86). Catalysed by ketol-acid reductoisomerase: ilvC.
- Alternative to steps 2-3: (S)-2-Acetolactate => (R)-2,3-Dihydroxy-3-methylbutanoate. (R)-2,3-Dihydroxy-3-methylbutanoate + NADP+ <=> (S)-2-Acetolactate + NADPH + H+ (R04439, EC 1.1.1.86). Catalysed by ketol-acid reductoisomerase: ilvC.
4. (R)-2,3-Dihydroxy-3-methylbutanoate => 3-Methyl-2-oxobutanoic acid. (R)-2,3-Dihydroxy-3-methylbutanoate <=> 3-Methyl-2-oxobutanoic acid + H2O (R04441, EC 4.2.1.9). Catalysed by dihydroxy-acid dehydratase: ilvD (PSm6_23860).
5. 3-Methyl-2-oxobutanoic acid => L-Valine. L-Valine + 2-Oxoglutarate <=> 3-Methyl-2-oxobutanoic acid + L-Glutamate (R01214, EC 2.6.1.42). Catalysed by branched-chain amino acid aminotransferase: ilvE (PSm6_15220).
6. New starting compound: 2-Oxobutanoate => (S)-2-Aceto-2-hydroxybutanoate. Pyruvate + 2-Oxobutanoate <=> (S)-2-Aceto-2-hydroxybutanoate + CO2 (R08648, EC 2.2.1.6). Catalysed by acetolactate synthase I/II/III large subunit: ilvI, PSm6_23000, PSm6_41170; acetolactate synthase I/III small subunit: ilvH.
7. (S)-2-Aceto-2-hydroxybutanoate <=> (R)-3-Hydroxy-3-methyl-2-oxopentanoate (R05069, EC 1.1.1.86). Catalysed by ketol-acid reductoisomerase: ilvC.
8. (R)-3-Hydroxy-3-methyl-2-oxopentanoate <=> (R)-2,3-Dihydroxy-3-methylpentanoate. (R)-2,3-Dihydroxy-3-methylpentanoate + NADP+ <=> (R)-3-Hydroxy-3-methyl-2-oxopentanoate + NADPH + H+ (R05068, EC 1.1.1.86). Catalysed by ketol-acid reductoisomerase: ilvC.
9. (R)-2,3-Dihydroxy-3-methylpentanoate => (S)-3-Methyl-2-oxopentanoic acid. (R)-2,3-Dihydroxy-3-methylpentanoate <=> (S)-3-Methyl-2-oxopentanoic acid + H2O (R05070, EC 4.2.1.9). Catalysed by dihydroxy-acid dehydratase: ilvD.
10. (S)-3-Methyl-2-oxopentanoic acid => L-Isoleucine. L-Isoleucine + 2-Oxoglutarate <=> (S)-3-Methyl-2-oxopentanoic acid + L-Glutamate (R02199, EC 2.6.1.42). Catalysed by branched-chain amino acid aminotransferase: ilvE.

Reaction sequence 2
1. 3-Methyl-2-oxobutanoic acid + Acetyl-CoA => alpha-Isopropylmalate. alpha-Isopropylmalate + CoA <=> Acetyl-CoA + 3-Methyl-2-oxobutanoic acid + H2O (R01213, EC 2.3.3.13). Catalysed by 2-isopropylmalate synthase: leuA_1 (PSm6_09120), leuA_2 (PSm6_11830).
2. alpha-Isopropylmalate <=> (2R,3S)-3-Isopropylmalate. alpha-Isopropylmalate <=> 2-Isopropylmaleate + H2O (R03968, EC 4.2.1.33). Catalysed by 3-isopropylmalate/(R)-2-methylmalate dehydratase large subunit: leuC (PSm6_37750); 3-isopropylmalate/(R)-2-methylmalate dehydratase small subunit: leuD (PSm6_37760). Then: (2R,3S)-3-Isopropylmalate <=> 2-Isopropylmaleate + H2O (R04001, EC 4.2.1.33). Catalysed by 3-isopropylmalate/(R)-2-methylmalate dehydratase large subunit: leuC; 3-isopropylmalate/(R)-2-methylmalate dehydratase small subunit: leuD.
3. (2R,3S)-3-Isopropylmalate => 4-Methyl-2-oxopentanoate. (2R,3S)-3-Isopropylmalate + NAD+ <=> (2S)-2-Isopropyl-3-oxosuccinate + NADH + H+ (R04426, EC 1.1.1.85). Catalysed by 3-isopropylmalate dehydrogenase: leuB (PSm6_37780). Then: 4-Methyl-2-oxopentanoate + CO2 <=> (2S)-2-Isopropyl-3-oxosuccinate (R01652). Non-enzymatic.

Reaction sequence 3 (genes listed for only part of it)
1. Pyruvate => (R)-2-Methylmalate. Reaction R07399. No gene is listed for this step.
2. (R)-2-Methylmalate => 2-Methylmaleate. (R)-2-Methylmalate <=> 2-Methylmaleate + H2O (R03896, EC 4.2.1.35). Catalysed by 3-isopropylmalate/(R)-2-methylmalate dehydratase large subunit: leuC; 3-isopropylmalate/(R)-2-methylmalate dehydratase small subunit: leuD.
3. 2-Methylmaleate => D-erythro-3-Methylmalate. 2-Methylmaleate + H2O <=> D-erythro-3-Methylmalate (R03898, EC 4.2.1.35). Catalysed by 3-isopropylmalate/(R)-2-methylmalate dehydratase large subunit: leuC; 3-isopropylmalate/(R)-2-methylmalate dehydratase small subunit: leuD.
4. D-erythro-3-Methylmalate => 2-Oxobutanoate. 2-Oxobutanoate + CO2 + NADH + H+ <=> D-erythro-3-Methylmalate + NAD+ (R00994, EC 1.1.1.85). Catalysed by 3-isopropylmalate dehydrogenase: leuB.

Further reactions
- L-Threonine => 2-Oxobutanoate. L-Threonine <=> 2-Oxobutanoate + Ammonia (R00996, EC 4.3.1.19). Catalysed by threonine dehydratase: ilvA1 (PSm6_23680), ilvA2 (PSm6_30280); L-serine/L-threonine ammonia-lyase: PSm6_53640.
- 3-Methyl-2-oxobutanoic acid <=> L-Valine. L-Valine + Pyruvate <=> 3-Methyl-2-oxobutanoic acid + L-Alanine (R01215, EC 2.6.1.66). Catalysed by alanine-synthesizing transaminase: PSm6_58490.
- 3-Methyl-2-oxobutanoic acid => L-Valine. L-Valine + H2O + NAD+ <=> 3-Methyl-2-oxobutanoic acid + Ammonia + NADH + H+ (R01434, EC 1.4.1.9). Catalysed by leucine dehydrogenase: ldh_1 (PSm6_03170), ldh_2 (PSm6_10390).
- (S)-3-Methyl-2-oxopentanoic acid => L-Isoleucine. L-Isoleucine + NAD+ + H2O <=> (S)-3-Methyl-2-oxopentanoic acid + Ammonia + NADH + H+ (R02196, EC 1.4.1.9). Catalysed by leucine dehydrogenase: ldh_1, ldh_2.
- L-Leucine <=> 4-Methyl-2-oxopentanoate. L-Leucine + H2O + NAD+ <=> 4-Methyl-2-oxopentanoate + Ammonia + NADH + H+ (R01088, EC 1.4.1.9). Catalysed by leucine dehydrogenase: ldh_1, ldh_2.
- L-Leucine <=> 4-Methyl-2-oxopentanoate. L-Leucine + 2-Oxoglutarate <=> 4-Methyl-2-oxopentanoate + L-Glutamate (R01090, EC 2.6.1.42). Catalysed by branched-chain amino acid aminotransferase: ilvE.

Compounds on the reference map, across all species
Pyruvate; Acetyl-CoA; 2-Oxobutanoate; L-Leucine; 3-Methyl-2-oxobutanoic acid; L-Valine; L-Threonine; 4-Methyl-2-oxopentanoate; L-Isoleucine; (S)-3-Methyl-2-oxopentanoic acid; 2-Methylmaleate; alpha-Isopropylmalate; (R)-2-Methylmalate; 2-Isopropylmaleate; 3-Hydroxy-3-methyl-2-oxobutanoic acid; (2S)-2-Isopropyl-3-oxosuccinate; (R)-2,3-Dihydroxy-3-methylbutanoate; (2R,3S)-3-Isopropylmalate; (S)-2-Aceto-2-hydroxybutanoate; (R)-2,3-Dihydroxy-3-methylpentanoate; (S)-2-Acetolactate; D-erythro-3-Methylmalate; (R)-3-Hydroxy-3-methyl-2-oxopentanoate

Name of this pathway: Valine, leucine and isoleucine biosynthesis - Pseudomonas solani Sm006
KEGG pathway psoa00290
Class: Metabolism > Amino acid metabolism

Modules complete in this genome
- Valine/isoleucine biosynthesis, pyruvate => valine / 2-oxobutanoate => isoleucine (M00019)
- Isoleucine biosynthesis, threonine => 2-oxobutanoate => isoleucine (M00570)
- Leucine biosynthesis, 2-oxoisovalerate => 2-oxoisocaproate (M00432)

Related pathways
- Glycine, serine and threonine metabolism; Valine, leucine and isoleucine degradation; Pyruvate metabolism
